Carbohydrate-active enzymes of one genome, by CAZy family (locus or protein name [GenBank protein]).
Glycoside Hydrolases (GH) in 26 proteins; GlycosylTransferases (GT) in 44 proteins; Polysaccharide Lyases (PL) in 1 proteins; Carbohydrate Esterases (CE) in 11 proteins; Auxiliary Activitys (AA) in 2 proteins; Carbohydrate-Binding Modules (CBM) in 15 proteins

GH4
  AOD63_26525 [ANR28797.1]
GH8
  AOD63_13195 [ANR26299.1]
GH13
  AOD63_03430 [ANR24518.1]
  AOD63_20540 [ANR27682.1]
  AOD63_06005 [ANR24983.1]
  AOD63_17270 [ANR27052.1]
  AOD63_02065 [ANR24274.1]
GH18
  AOD63_18720 [ANR27331.1]
GH18+CBM2
  AOD63_02135 [ANR24288.1]
GH23
  AOD63_08585 [ANR25465.1]
GH25
  AOD63_02620 [ANR24382.1]
  AOD63_13825 [ANR26416.1]
  AOD63_17045 [ANR27008.1]
GH32
  AOD63_04145 [ANR24634.1]
GH73
  AOD63_09105 [ANR25553.1]
GH113
  AOD63_16210 [ANR29168.1]
GH126
  AOD63_26595 [ANR28811.1]
GH170
  AOD63_04485 [ANR24700.1]
  AOD63_04310 [ANR24666.1]
  AOD63_04340 [ANR24672.1]
GHnc
  AOD63_09830 [ANR25685.1]
GT1
  AOD63_13035 [ANR26269.1]
  AOD63_10375 [ANR25784.1]
GT2
  AOD63_08150 [ANR25385.1]
  AOD63_11290 [ANR25949.1]
  AOD63_06255 [ANR25030.1]
  AOD63_08525 (fragment) [ANR25456.1]
  AOD63_27680 [ANR29021.1]
  AOD63_27645 [ANR29014.1]
  AOD63_06275 [ANR25034.1]
  AOD63_08555 (fragment) [ANR25460.1]
GT2+GT2
  AOD63_14860 [ANR26609.1]
  AOD63_02730 [ANR24403.1]
  AOD63_14835 [ANR26605.1]
  AOD63_17420 [ANR27080.1]
  AOD63_14850 [ANR26608.1]
  AOD63_02710 [ANR29082.1]
GT4
  AOD63_26875 [ANR28865.1]
  AOD63_07885 [ANR25334.1]
  AOD63_24345 [ANR28407.1]
  AOD63_26880 [ANR28866.1]
  AOD63_08155 [ANR25386.1]
  AOD63_26860 (fragment) [ANR28862.1]
  AOD63_27610 [ANR29007.1]
GT4+GT4
  AOD63_26855 (fragment) [ANR28861.1]
GT5
  AOD63_24860 [ANR29211.1]
GT26
  AOD63_27605 [ANR29006.1]
  AOD63_14135 [ANR26473.1]
GT28
  AOD63_02750 [ANR24407.1]
  AOD63_19675 [ANR29182.1]
  AOD63_21755 [ANR27913.1]
GT35
  AOD63_24855 [ANR28505.1]
GT51
  AOD63_02990 [ANR24436.1]
  AOD63_07960 [ANR25349.1]
  AOD63_27375 [ANR28962.1]
  AOD63_05585 [ANR24904.1]
  AOD63_11620 [ANR26011.1]
  AOD63_07480 [ANR25262.1]
GT119
  AOD63_19680 [ANR27517.1]
  AOD63_20190 [ANR27615.1]
  AOD63_21275 [ANR27820.1]
  AOD63_06250 [ANR25029.1]
GT121
  AOD63_08145 [ANR25384.1]
GTnc
  AOD63_17395 (fragment) [ANR27075.1]
  AOD63_08540 [ANR25458.1]
PLnc
  AOD63_26850 [ANR28860.1]
CE4
  AOD63_09855 [ANR25689.1]
  AOD63_26500 [ANR28792.1]
  AOD63_09195 [ANR25569.1]
  AOD63_02330 [ANR24325.1]
  AOD63_19150 [ANR27414.1]
  AOD63_17880 [ANR27172.1]
  AOD63_09790 [ANR25678.1]
  AOD63_00810 [ANR24073.1]
  AOD63_14475 [ANR26537.1]
CE9
  AOD63_20750 [ANR29188.1]
CE14
  AOD63_07880 [ANR25333.1]
AA10
  AOD63_13940 [ANR26437.1]
AA10+CBM5
  AOD63_13770 [ANR26407.1]
CBM34+GH13
  AOD63_20535 [ANR27681.1]
CBM41+CBM48+GH13
  AOD63_13455 [ANR26346.1]
CBM48+GH13
  AOD63_24875 [ANR28508.1]
CBM50
  AOD63_22640 [ANR28080.1]
  AOD63_07640 [ANR25290.1]
  AOD63_07605 [ANR25283.1]
  AOD63_22805 [ANR28113.1]
CBM50+CBM50
  AOD63_18900 [ANR27367.1]
CBM50+CBM50+GH18
  AOD63_17830 [ANR27162.1]
CBM68+CBM48+GH13
  AOD63_24045 [ANR28349.1]
CBM92
  AOD63_16045 [ANR26826.1]

This is Bacillus anthracis PR05.